IMP biosynthesis via de novo pathway in Candidatus Nanopelagicus hibericus

Class: Purine metabolism. Proteins placed by automatic annotation (unreviewed entries).

Sub-pathway: 5-amino-1-(5-phospho-D-ribosyl)imidazole-4-carboxamide from 5-amino-1-(5-phospho-D-ribosyl)imidazole-4-carboxylate
Step 2 of 2: adenylosuccinate lyase (EC 4.3.2.2). Genes: B1s21160_05830 (A0A249KAL9)
  N(6)-(1,2-dicarboxyethyl)-AMP = fumarate + AMP [RHEA:16853]
  (2S)-2-[5-amino-1-(5-phospho-beta-D-ribosyl)imidazole-4-carboxamido]succinate = 5-amino-1-(5-phospho-beta-D-ribosyl)imidazole-4-carboxamide + fumarate [RHEA:23920]
